AMP biosynthesis via de novo pathway in Actinoplanes regularis

Class: Purine metabolism. Proteins placed by automatic annotation (unreviewed entries).

Sub-pathway: AMP from IMP
Step 1 of 2: adenylosuccinate synthase (EC 6.3.4.4). Genes: purA (SAMN06264365_11383, A0A239DCU1), purA (SAMN06264365_12386, A0A239H6R9)
  IMP + L-aspartate + GTP = N(6)-(1,2-dicarboxyethyl)-AMP + GDP + phosphate + 2 H(+) [RHEA:15753]
Step 2 of 2: adenylosuccinate lyase (EC 4.3.2.2). Genes: SAMN06264365_12391 (A0A239HAE0)
  (2S)-2-[5-amino-1-(5-phospho-beta-D-ribosyl)imidazole-4-carboxamido]succinate = 5-amino-1-(5-phospho-beta-D-ribosyl)imidazole-4-carboxamide + fumarate [RHEA:23920]
  N(6)-(1,2-dicarboxyethyl)-AMP = fumarate + AMP [RHEA:16853]
